# Arginine and proline metabolism - Pandoraea pnomenusa RB38
KEGG pathway ppno00330
Organism: Pandoraea pnomenusa RB38 (Prokaryotes > Bacteria > Betaproteobacteria > Pandoraea)
Derived from the reference map by orthology, which does not show that the pathway is active here.
Class: Metabolism > Amino acid metabolism

[Arginine succinyltransferase pathway, arginine => glutamate (module M00879, complete in this genome)]
1. L-Arginine => N2-Succinyl-L-arginine. Succinyl-CoA + L-Arginine <=> CoA + N2-Succinyl-L-arginine (R00832, EC 2.3.1.109). Catalysed by arginine N-succinyltransferase: DA70_03085.
2. N2-Succinyl-L-arginine => N2-Succinyl-L-ornithine. N2-Succinyl-L-arginine + 2 H2O <=> N2-Succinyl-L-ornithine + CO2 + 2 Ammonia (R04189, EC 3.5.3.23). Catalysed by succinylarginine dihydrolase: DA70_03200.
3. N2-Succinyl-L-ornithine => N-Succinyl-L-glutamate 5-semialdehyde. N2-Succinyl-L-ornithine + 2-Oxoglutarate <=> N-Succinyl-L-glutamate 5-semialdehyde + L-Glutamate (R04217, EC 2.6.1.81). Catalysed by succinylornithine aminotransferase: DA70_03080.
4. N-Succinyl-L-glutamate 5-semialdehyde => N-Succinyl-L-glutamate. N-Succinyl-L-glutamate 5-semialdehyde + NAD+ + H2O <=> N-Succinyl-L-glutamate + NADH + H+ (R05049, EC 1.2.1.71). Catalysed by succinylglutamic semialdehyde dehydrogenase: astD (DA70_03195).
5. N-Succinyl-L-glutamate => L-Glutamate. N-Succinyl-L-glutamate + H2O <=> L-Glutamate + Succinate (R00411, EC 3.5.1.96). Catalysed by succinylglutamate desuccinylase: DA70_03190.

[Proline biosynthesis, glutamate => proline (module M00015, complete in this genome)]
1. L-Glutamate => L-Glutamyl 5-phosphate. ATP + L-Glutamate <=> ADP + L-Glutamyl 5-phosphate (R00239, EC 2.7.2.11). Catalysed by glutamate 5-kinase: DA70_19145.
2. L-Glutamyl 5-phosphate => L-Glutamate 5-semialdehyde. L-Glutamate 5-semialdehyde + Orthophosphate + NADP+ <=> L-Glutamyl 5-phosphate + NADPH + H+ (R03313, EC 1.2.1.41). Catalysed by glutamate-5-semialdehyde dehydrogenase: DA70_19420.
3. L-Glutamate 5-semialdehyde <=> (S)-1-Pyrroline-5-carboxylate. L-Glutamate 5-semialdehyde <=> (S)-1-Pyrroline-5-carboxylate + H2O (R03314). Non-enzymatic.
4. (S)-1-Pyrroline-5-carboxylate <=> L-Proline. L-Proline + NADP+ <=> (S)-1-Pyrroline-5-carboxylate + NADPH + H+ (R01251, EC 1.5.1.2). Catalysed by pyrroline-5-carboxylate reductase: DA70_20935.

[Proline degradation, proline => glutamate (module M00970, complete in this genome)]
1. L-Proline => (S)-1-Pyrroline-5-carboxylate. L-Proline + Quinone <=> (S)-1-Pyrroline-5-carboxylate + Hydroquinone (R01253, EC 1.5.5.2). Catalysed by RHH-type transcriptional regulator, proline utilization regulon repressor / proline dehydrogenase / delta 1-pyrroline-5-carboxylate dehydrogenase: putA (DA70_17045).
2. (S)-1-Pyrroline-5-carboxylate <=> L-Glutamate 5-semialdehyde. L-Glutamate 5-semialdehyde <=> (S)-1-Pyrroline-5-carboxylate + H2O (R03314). Non-enzymatic.
3. L-Glutamate 5-semialdehyde => L-Glutamate. L-Glutamate 5-semialdehyde + NADP+ + H2O <=> L-Glutamate + NADPH + H+ (R13148, EC 1.2.1.88). Catalysed by RHH-type transcriptional regulator, proline utilization regulon repressor / proline dehydrogenase / delta 1-pyrroline-5-carboxylate dehydrogenase: putA.

[Proline metabolism (module M00972, partly present)]
1. L-Ornithine <=> L-Glutamate 5-semialdehyde. L-Ornithine + 2-Oxoglutarate <=> L-Glutamate 5-semialdehyde + L-Glutamate (R00667, EC 2.6.1.13). Catalysed by ornithine--oxo-acid transaminase: rocD (DA70_22015).
2. L-Glutamate 5-semialdehyde <=> (S)-1-Pyrroline-5-carboxylate. L-Glutamate 5-semialdehyde <=> (S)-1-Pyrroline-5-carboxylate + H2O (R03314). Non-enzymatic.
3. (S)-1-Pyrroline-5-carboxylate <=> L-Proline. L-Proline + NAD+ <=> (S)-1-Pyrroline-5-carboxylate + NADH + H+ (R01248, EC 1.5.1.2). Catalysed by pyrroline-5-carboxylate reductase: DA70_20935. Alternatively: Reaction R01251 (DA70_20935), as in step 4 of module M00015.
4. L-Proline => (S)-1-Pyrroline-5-carboxylate. Reaction R01253 (putA), as in step 1 of module M00970.

[Polyamine biosynthesis, arginine => agmatine => putrescine => spermidine (module M00133, partly present)]
1. L-Arginine => Agmatine. L-Arginine <=> Agmatine + CO2 (R00566, EC 4.1.1.19). Catalysed by arginine decarboxylase: DA70_09965.
2. Agmatine => Putrescine. Agmatine + H2O <=> Putrescine + Urea (R01157, EC 3.5.3.11). Catalysed by agmatinase: DA70_13090.
3. New starting compound: S-Adenosyl-L-methionine => S-Adenosylmethioninamine. Reaction R00178. No gene is listed for this step.
4. S-Adenosylmethioninamine + Putrescine => Spermidine. S-Adenosylmethioninamine + Putrescine <=> 5'-Methylthioadenosine + Spermidine (R01920, EC 2.5.1.16). Catalysed by spermidine synthase: DA70_19370.

[Further reactions]
N4-Acetylaminobutanal => 4-Acetamidobutanoate. N4-Acetylaminobutanal + NAD+ + H2O <=> 4-Acetamidobutanoate + NADH + H+ (R05050, EC 1.2.1.3). Catalysed by aldehyde dehydrogenase (NAD+): DA70_05010, DA70_09905, DA70_23920.
4-Guanidinobutanamide => 4-Guanidinobutanoate. 4-Guanidinobutanamide + H2O <=> 4-Guanidinobutanoate + Ammonia (R03180, EC 3.5.1.4). Catalysed by amidase: DA70_03835, DA70_23445.
Octopine => L-Arginine. Octopine + H2O + Acceptor <=> L-Arginine + Pyruvate + Reduced acceptor (R12707). Catalysed by octopine oxidase subunit A: DA70_01280; octopine oxidase subunit B: DA70_01270.
Agmatine => N-Carbamoylputrescine. Agmatine + H2O <=> N-Carbamoylputrescine + Ammonia (R01416, EC 3.5.3.12). Catalysed by agmatine deiminase: DA70_15730.
4-Aminobutyraldehyde => 4-Aminobutanoate. 4-Aminobutyraldehyde + NADP+ + H2O <=> 4-Aminobutanoate + NADPH + H+ (R01986, EC 1.2.1.3). Catalysed by aldehyde dehydrogenase (NAD+): DA70_05010, DA70_09905, DA70_23920.
4-Aminobutyraldehyde => 4-Aminobutanoate. 4-Aminobutyraldehyde + NAD+ + H2O <=> 4-Aminobutanoate + NADH + H+ (R02549, EC 1.2.1.3). Catalysed by aldehyde dehydrogenase (NAD+): DA70_05010, DA70_09905, DA70_23920.
Creatinine => N-Methylhydantoin. Creatinine + H2O <=> N-Methylhydantoin + Ammonia (R02922, EC 3.5.4.21). Catalysed by cytosine/creatinine deaminase: DA70_03495.
N-Methylhydantoin <=> N-Carbamoylsarcosine. ATP + N-Methylhydantoin + 2 H2O <=> ADP + Orthophosphate + N-Carbamoylsarcosine (R03187, EC 3.5.2.14). Catalysed by N-methylhydantoinase A: DA70_00560; N-methylhydantoinase B: DA70_00555.
L-Glutamate 5-semialdehyde => L-Glutamate. L-Glutamate 5-semialdehyde + NAD+ + H2O <=> L-Glutamate + NADH + H+ (R00245, EC 1.2.1.88). Catalysed by RHH-type transcriptional regulator, proline utilization regulon repressor / proline dehydrogenase / delta 1-pyrroline-5-carboxylate dehydrogenase: putA.
(S)-1-Pyrroline-5-carboxylate => L-Glutamate. (S)-1-Pyrroline-5-carboxylate + NAD+ + 2 H2O <=> L-Glutamate + NADH + H+ (R00707, EC 1.2.1.88). Catalysed by RHH-type transcriptional regulator, proline utilization regulon repressor / proline dehydrogenase / delta 1-pyrroline-5-carboxylate dehydrogenase: putA.
L-1-Pyrroline-3-hydroxy-5-carboxylate => Hydroxyproline. Hydroxyproline + NAD+ <=> L-1-Pyrroline-3-hydroxy-5-carboxylate + NADH + H+ (R03291, EC 1.5.1.2). Catalysed by pyrroline-5-carboxylate reductase: DA70_20935.
L-1-Pyrroline-3-hydroxy-5-carboxylate => Hydroxyproline. Hydroxyproline + NADP+ <=> L-1-Pyrroline-3-hydroxy-5-carboxylate + NADPH + H+ (R03293, EC 1.5.1.2). Catalysed by pyrroline-5-carboxylate reductase: DA70_20935.
L-4-Hydroxyglutamate semialdehyde => L-erythro-4-Hydroxyglutamate. L-erythro-4-Hydroxyglutamate + NADH + H+ <=> L-4-Hydroxyglutamate semialdehyde + NAD+ + H2O (R05051, EC 1.2.1.88). Catalysed by RHH-type transcriptional regulator, proline utilization regulon repressor / proline dehydrogenase / delta 1-pyrroline-5-carboxylate dehydrogenase: putA.
L-erythro-4-Hydroxyglutamate => (4R)-4-Hydroxy-2-oxoglutarate. D-Aspartate + (4R)-4-Hydroxy-2-oxoglutarate <=> Oxaloacetate + L-erythro-4-Hydroxyglutamate (R05053, EC 2.6.1.21). Catalysed by D-alanine transaminase: DA70_14065.
L-1-Pyrroline-3-hydroxy-5-carboxylate => L-erythro-4-Hydroxyglutamate. L-1-Pyrroline-3-hydroxy-5-carboxylate + NAD+ + 2 H2O <=> L-erythro-4-Hydroxyglutamate + NADH + H+ (R04444, EC 1.2.1.88). Catalysed by RHH-type transcriptional regulator, proline utilization regulon repressor / proline dehydrogenase / delta 1-pyrroline-5-carboxylate dehydrogenase: putA.
L-1-Pyrroline-3-hydroxy-5-carboxylate => L-erythro-4-Hydroxyglutamate. L-1-Pyrroline-3-hydroxy-5-carboxylate + NADP+ + 2 H2O <=> L-erythro-4-Hydroxyglutamate + NADPH + H+ (R04445, EC 1.2.1.88). Catalysed by RHH-type transcriptional regulator, proline utilization regulon repressor / proline dehydrogenase / delta 1-pyrroline-5-carboxylate dehydrogenase: putA.
D-Proline => 1-Pyrroline-2-carboxylate. D-Proline + Oxygen <=> 1-Pyrroline-2-carboxylate + Hydrogen peroxide (R02894, EC 1.4.3.3). Catalysed by D-amino-acid oxidase: DA70_13830.
1-Pyrroline-2-carboxylate => L-Proline. L-Proline + NAD+ <=> 1-Pyrroline-2-carboxylate + NADH + H+ (R01246, EC 1.5.1.1). Catalysed by 1-piperideine-2-carboxylate/1-pyrroline-2-carboxylate reductase [NAD(P)H]: DA70_16420.
1-Pyrroline-2-carboxylate => L-Proline. L-Proline + NADP+ <=> 1-Pyrroline-2-carboxylate + NADPH + H+ (R01249, EC 1.5.1.1). Catalysed by 1-piperideine-2-carboxylate/1-pyrroline-2-carboxylate reductase [NAD(P)H]: DA70_16420.
Peptide => L-Proline. Peptide + H2O <=> L-Proline + Peptide (R00135, EC 3.4.11.5). Catalysed by proline iminopeptidase: DA70_05420.

[Modules complete in this genome]
Proline biosynthesis, glutamate => proline (M00015)
Arginine succinyltransferase pathway, arginine => glutamate (M00879)
Proline degradation, proline => glutamate (M00970)
